RNA biosynthesis > organelle machinery > RNA polymerase activities > plastid-encoded RNA polymerase (PEP) complex > essential co-factor components > component PAP5/TAC12
Dioscorea dumetorum, MapMan bin assignment (PLAZA 5.0)

Identifier: 15.6.1.2.2.5
Parent bin: RNA biosynthesis > organelle machinery > RNA polymerase activities > plastid-encoded RNA polymerase (PEP) complex > essential co-factor components

Genes assigned to this bin (2):
- DDU436G0023
- DDU693G0660
